5-phospho-alpha-D-ribose 1-diphosphate biosynthesis in Caballeronia novacaledonica

Class: Metabolic intermediate biosynthesis. Proteins placed by automatic annotation (unreviewed entries).

Sub-pathway: 5-phospho-alpha-D-ribose 1-diphosphate from D-ribose 5-phosphate (route I)
Step 1 of 1: ribose-phosphate diphosphokinase (EC 2.7.6.1). Genes: prs (NOV72_04586, A0A2U3IB09)
  D-ribose 5-phosphate + ATP = 5-phospho-alpha-D-ribose 1-diphosphate + AMP + H(+) [RHEA:15609]

Sub-pathway: 5-phospho-alpha-D-ribose 1-diphosphate from D-ribose 5-phosphate (route II)
Step 3 of 3: ribose 1,5-bisphosphate phosphokinase (EC 2.7.4.23). Genes: phnN (NOV72_05044, A0A2U3ICC3)
  alpha-D-ribose 1,5-bisphosphate + ATP = 5-phospho-alpha-D-ribose 1-diphosphate + ADP [RHEA:20109]
